Organism: Calamus simplicifolius
Source: MapMan bin assignment (PLAZA 5.0)

Component SF3B2 (4):
CALSI_Maker00007383, CALSI_Maker00015345, CALSI_Maker00035375, CALSI_Maker00047573

Component SF3B3 (3):
CALSI_Maker00000608, CALSI_Maker00009062, CALSI_Maker00009077

Component SF3B4 (1):
CALSI_Maker00037949

Component SF3B5 (2):
CALSI_Maker00000201, CALSI_Maker00033820

Component SF3B6 (3):
CALSI_Maker00005266, CALSI_Maker00013133, CALSI_Maker00029129

MapMan bin: RNA processing > pre-mRNA splicing > U2-type-intron-specific major spliceosome > U2 small nuclear ribonucleoprotein particle (snRNP) > splicing factor 3B complex
Identifier: 16.2.1.2.4
Parent bin: RNA processing > pre-mRNA splicing > U2-type-intron-specific major spliceosome > U2 small nuclear ribonucleoprotein particle (snRNP)
Child terms with annotated genes: RNA processing > pre-mRNA splicing > U2-type-intron-specific major spliceosome > U2 small nuclear ribonucleoprotein particle (snRNP) > splicing factor 3B complex > component SF3B2 (4); RNA processing > pre-mRNA splicing > U2-type-intron-specific major spliceosome > U2 small nuclear ribonucleoprotein particle (snRNP) > splicing factor 3B complex > component SF3B3 (3); RNA processing > pre-mRNA splicing > U2-type-intron-specific major spliceosome > U2 small nuclear ribonucleoprotein particle (snRNP) > splicing factor 3B complex > component SF3B4 (1); RNA processing > pre-mRNA splicing > U2-type-intron-specific major spliceosome > U2 small nuclear ribonucleoprotein particle (snRNP) > splicing factor 3B complex > component SF3B5 (2); RNA processing > pre-mRNA splicing > U2-type-intron-specific major spliceosome > U2 small nuclear ribonucleoprotein particle (snRNP) > splicing factor 3B complex > component SF3B6 (3)
